Folate Metabolism in Meiothermus ruber DSM 1279
Subsystem of EMBL GEMs Meiothermus ruber DSM 1279, a genome-scale metabolic model of Meiothermus ruber DSM 1279. It holds 10 reactions and 6 genes.
The model file names no subsystems; reactions are grouped by the subsystem or pathway that their identifiers have in BiGG, VMH, KEGG or MetaCyc, so a group may be only a fragment of its pathway.

1. Alkaline phosphatase  Dihydroneopterin, EC 3.1.3.1
   2-Amino-4-hydroxy-6-(erythro-1,2,3-trihydroxypropyl)dihydropteridine triphosphate + 3 H2O -> Dihydroneopterin + 2 H+ + 3 Phosphate  (cytosol)
   Genes: WP_013014321.1

2. Formimidoyltransferase cyclodeaminase reversible, EC 4.3.1.4
   2 H+ + 5forthf c -> 5,10-Methenyltetrahydrofolate + Ammonium  (cytosol)

3. Methenyltetrahydrofolate cyclohydrolase, EC 3.5.4.9
   H2O + 5,10-Methenyltetrahydrofolate <-> 10-Formyltetrahydrofolate + H+  (cytosol)
   Genes: WP_013014620.1

4. Formyltetrahydrofolate deformylase, EC 3.5.1.10
   10-Formyltetrahydrofolate + H2O -> Formate + H+ + 5,6,7,8-Tetrahydrofolate  (cytosol)
   Genes: WP_013012620.1

5. Formimidoyltransferase cyclodeaminase, EC 4.3.1.4
   L-Glutamate + 5forthf c <-> H+ + 5,6,7,8-Tetrahydrofolate + N-Formimidoyl-L-glutamate  (cytosol)

6. Methylenetetrahydrofolate dehydrogenase (NADP), EC 1.5.1.5
   5,10-Methylenetetrahydrofolate + NADP+ <-> 5,10-Methenyltetrahydrofolate + NADPH  (cytosol)
   Genes: WP_013014620.1

7. Glycolaldehyde dehydrogenase, EC 1.2.1.21
   Glycolaldehyde + H2O + NAD+ -> Glycolate + 2 H+ + NADH  (cytosol)
   Genes: WP_013014484.1

8. 5 10 methylenetetrahydrofolatereductase  NADPH, EC 1.5.1.20
   2 H+ + 5,10-Methylenetetrahydrofolate + NADPH -> 5-Methyltetrahydrofolate + NADP+  (cytosol)
   Genes: WP_013012778.1

9. Dihydrofolate reductase
   7,8-Dihydrofolate + NADP+ <-> NADPH + Folate  (cytosol)
   Genes: WP_013014111.1

10. Folate reductase, EC 1.5.1.3
   NADPH + Folate -> 7,8-Dihydrofolate + NADP+  (cytosol)
   Genes: WP_013014111.1

Genes: WP_013014321.1, WP_013014111.1, WP_013012620.1, WP_013014484.1, WP_013014620.1, WP_013012778.1